Organism: Homo sapiens
Evidence: text mining, prediction, high-throughput screens or automatic expansion of pathway diagrams; not curated as such by hand

Text-mined or predicted regulation:
1. Transcription factors without a cited paper, each regulates transcription of [this gene product]: CEBPA, CTCF, FOXA1, GATA3, HNF4A, SPI1, STAT1 [PAZAR, DoRothEA confidence D]; ETS1 [JASPAR, PAZAR, DoRothEA confidence C]; GLYR1 [ReMap, DoRothEA confidence D]

Target: PYROXD1
Identifier: Q8WU10
Protein name: tRNA ligase complex-associated NAD(P)H dehydrogenase PYROXD1